Organism: Neptunomonas japonica JAMM 1380. Proteins placed by automatic annotation (unreviewed entries).

Sub-pathway: L-histidine from 5-phospho-alpha-D-ribose 1-diphosphate
Step 1 of 9: ATP phosphoribosyltransferase (EC 2.4.2.17). Genes: hisG (NEJAP_2761, A0A7R6SWI7)
  1-(5-phospho-beta-D-ribosyl)-ATP + diphosphate = 5-phospho-alpha-D-ribose 1-diphosphate + ATP [RHEA:18473]
Step 2 of 9: phosphoribosyl-ATP diphosphatase (EC 3.6.1.31). Genes: hisE (NEJAP_3633, A0A7R6PNR8)
  1-(5-phospho-beta-D-ribosyl)-ATP + H2O = 1-(5-phospho-beta-D-ribosyl)-5'-AMP + diphosphate + H(+) [RHEA:22828]
Step 3 of 9: phosphoribosyl-AMP cyclohydrolase (EC 3.5.4.19); phosphoribosyl-ATP diphosphatase (EC 3.6.1.31). Genes: hisI (NEJAP_2812, A0A7R6PBJ8), hisI (NEJAP_3634, A0A7R6PS18)
  1-(5-phospho-beta-D-ribosyl)-5'-AMP + H2O = 1-(5-phospho-beta-D-ribosyl)-5-[(5-phospho-beta-D-ribosylamino)methylideneamino]imidazole-4-carboxamide [RHEA:20049]
  1-(5-phospho-beta-D-ribosyl)-ATP + H2O = 1-(5-phospho-beta-D-ribosyl)-5'-AMP + diphosphate + H(+) [RHEA:22828]
Step 5 of 9: imidazole glycerol-phosphate synthase (EC 4.3.2.10). Genes: hisF (NEJAP_0161, A0A7R6SU97)
  5-[(5-phospho-1-deoxy-D-ribulos-1-ylimino)methylamino]-1-(5-phospho-beta-D-ribosyl)imidazole-4-carboxamide + L-glutamine = D-erythro-1-(imidazol-4-yl)glycerol 3-phosphate + 5-amino-1-(5-phospho-beta-D-ribosyl)imidazole-4-carboxamide + L-glutamate + H(+) [RHEA:24793]
Step 5 of 9: imidazole glycerol-phosphate synthase (EC 4.3.2.10); glutaminase (EC 3.5.1.2). Genes: hisH (NEJAP_0160, A0A7R6P936)
  5-[(5-phospho-1-deoxy-D-ribulos-1-ylimino)methylamino]-1-(5-phospho-beta-D-ribosyl)imidazole-4-carboxamide + L-glutamine = D-erythro-1-(imidazol-4-yl)glycerol 3-phosphate + 5-amino-1-(5-phospho-beta-D-ribosyl)imidazole-4-carboxamide + L-glutamate + H(+) [RHEA:24793]
  L-glutamine + H2O = L-glutamate + NH4(+) [RHEA:15889]
Step 6 of 9: imidazoleglycerol-phosphate dehydratase (EC 4.2.1.19). Genes: hisB (NEJAP_0159, A0A7R6PEN3)
  D-erythro-1-(imidazol-4-yl)glycerol 3-phosphate = 3-(imidazol-4-yl)-2-oxopropyl phosphate + H2O [RHEA:11040]
Step 7 of 9: histidinol-phosphate transaminase (EC 2.6.1.9). Genes: hisC (NEJAP_2112, A0A7R6SWR1)
  L-histidinol phosphate + 2-oxoglutarate = 3-(imidazol-4-yl)-2-oxopropyl phosphate + L-glutamate [RHEA:23744]
Step 9 of 9: histidinol dehydrogenase (EC 1.1.1.23). Genes: hisD (NEJAP_2760, A0A7R6PWB3)
  L-histidinol + 2 NAD(+) + H2O = L-histidine + 2 NADH + 3 H(+) [RHEA:20641]

Not placed at a step:
Other members. Genes: hisZ (NEJAP_3048, A0A7R6PQY5)

Pathway: L-histidine biosynthesis (amino-acid biosynthesis) in Neptunomonas japonica JAMM 1380.
